Succinyl-CoA degradation in Lophiotrema nucula

Class: Ketone metabolism. Proteins placed by automatic annotation (unreviewed entries).

Sub-pathway: acetoacetyl-CoA from succinyl-CoA
Step 1 of 1: 3-oxoacid CoA-transferase (EC 2.8.3.5). Genes: BDV96DRAFT_652635 (A0A6A5YN53), BDV96DRAFT_486242 (A0A6A5ZN40)
  a 3-oxo acid + succinyl-CoA = a 3-oxoacyl-CoA + succinate [RHEA:24564]
